Protein homeostasis > autophagy > phagophore expansion > ATG8-phosphatidylethanolamine conjugation system > ATG8-conjugation E2 protein (ATG3)
Arabidopsis thaliana, MapMan bin assignment (PLAZA 5.0)

Identifier: 19.3.3.4.3
Parent bin: Protein homeostasis > autophagy > phagophore expansion > ATG8-phosphatidylethanolamine conjugation system

Genes assigned to this bin (1):
- ATG3 (autophagy 3 (APG3))
